MapMan bin: Protein modification > phosphorylation > CAMK protein kinase superfamily > protein kinase (CCaMK)
Species: Hordeum vulgare
Database: MapMan bin assignment (PLAZA 5.0)
Identifier: 18.4.5.8
Parent bin: Protein modification > phosphorylation > CAMK protein kinase superfamily

Genes assigned to this bin (1):
- Horvu_MOREX_1H01G438400
